Glycogen biosynthesis in Pelotomaculum schinkii

Class: Glycan biosynthesis. Proteins placed by automatic annotation (unreviewed entries).

Member: starch synthase (EC 2.4.1.21). Genes: glgA (Psch_00363, A0A4Y7RDL3)
  [(1->4)-alpha-D-glucosyl](n) + ADP-alpha-D-glucose = [(1->4)-alpha-D-glucosyl](n+1) + ADP + H(+) [RHEA:18189]
